MYH4: predicted functional interactions
Reactome functional interaction network. Organism: Homo sapiens.

- MYH4 has a predicted functional interaction (classifier score) with MYH1 (0.92), MYH13 (0.92), MYH2 (0.92), MYH3 (0.97), MYH7 (0.96), MYH8 (0.98), MYL1 (0.97), MYL11 (0.95), MYL12B (0.89), MYL5 (0.89), MYL6 (0.88), MYL6B (0.93), MYL7 (0.89), MYO1A (0.88), TPM1 (0.94), TPM4 (0.92).